A KEGG organism pathway
Organism: Neomoorella carbonis (Prokaryotes > Bacteria > Clostridia > Neomoorella)
The steps and any description are KEGG's general ones. This genome's genes are matched to them by orthology.
Only part of this genome's gene assignments is listed here.

Reaction sequence 1 (genes listed for only part of it):
(1) Pyruvate => (R)-2-Methylmalate. Reaction R07399.
(2) (R)-2-Methylmalate <=> 2-Methylmaleate. (R)-2-Methylmalate <=> 2-Methylmaleate + H2O (R03896, EC 4.2.1.35). Catalysed by 3-isopropylmalate/(R)-2-methylmalate dehydratase large subunit: dmdA_1 (MCACP_23420), dmdA_2 (MCACP_25010); 3-isopropylmalate/(R)-2-methylmalate dehydratase small subunit: dmdB_1 (MCACP_23410), dmdB_2 (MCACP_25000).
(3) 2-Methylmaleate <=> D-erythro-3-Methylmalate. 2-Methylmaleate + H2O <=> D-erythro-3-Methylmalate (R03898, EC 4.2.1.35). Catalysed by 3-isopropylmalate/(R)-2-methylmalate dehydratase large subunit: dmdA_1, dmdA_2; 3-isopropylmalate/(R)-2-methylmalate dehydratase small subunit: dmdB_1, dmdB_2.
(4) D-erythro-3-Methylmalate <=> 2-Oxobutanoate. 2-Oxobutanoate + CO2 + NADH + H+ <=> D-erythro-3-Methylmalate + NAD+ (R00994, EC 1.1.1.85). Catalysed by 3-isopropylmalate dehydrogenase: leuB (MCACP_24990).

Further reactions:
  Pyruvate => (S)-2-Acetolactate. (S)-2-Acetolactate + CO2 <=> 2 Pyruvate (R00226, EC 2.2.1.6). Catalysed by acetolactate synthase I/II/III large subunit: ilvB_1 (MCACP_25030), ilvB_2 (MCACP_25050); acetolactate synthase I/III small subunit: ilvH (MCACP_25040).
  Itaconate <=> Itaconyl-CoA. ATP + Itaconate + CoA <=> ADP + Orthophosphate + Itaconyl-CoA (R02404, EC 6.2.1.5). Catalysed by succinyl-CoA synthetase alpha subunit: sucD_1 (MCACP_01440), sucD_3 (MCACP_11300); succinyl-CoA synthetase beta subunit: sucC_1 (MCACP_01420), sucC_2 (MCACP_11290).

This pathway is C5-Branched dibasic acid metabolism - Neomoorella carbonis.
KEGG pathway ncj00660
Class: Metabolism > Carbohydrate metabolism
